A KEGG organism pathway
Organism: Fusarium musae (Eukaryotes > Fungi > Ascomycetes > Sordariomycetes)
Genes are placed on KEGG's reference pathway by orthology. The organism may not use every step.

Genes
  J7337_003681: hypothetical protein [K01207; EC 3.2.1.52]
  J7337_008406: hypothetical protein [K01207; EC 3.2.1.52]

Name of this pathway: beta-Lactam resistance - Fusarium musae
KEGG pathway fmu01501
Class: Human Diseases > Drug resistance: antimicrobial
